Organism: Homo sapiens
Evidence: text mining, prediction, high-throughput screens or automatic expansion of pathway diagrams; not curated as such by hand

Text-mined or predicted regulation:
Transcription factors without a cited paper, each regulates transcription of [this gene product]: CTCF [ENCODE-proximal, HOCOMOCO, JASPAR, PAZAR, DoRothEA confidence C]; E2F4, EGR1, ETS1, FOS, FOXP1, HNF4A, STAT1 [PAZAR, DoRothEA confidence D]; FOXK1 [ReMap, DoRothEA confidence D]; HSF1, MYC, SIN3A [ENCODE-proximal]; STAT2 [ENCODE-proximal, ReMap, DoRothEA confidence D]

Target: UBFD1
Identifier: O14562
Protein name: Ubiquitin domain-containing protein UBFD1